CMP-3-deoxy-D-manno-octulosonate biosynthesis in Legionella spiritensis

Class: Nucleotide-sugar biosynthesis. Proteins placed by automatic annotation (unreviewed entries).

Sub-pathway: CMP-3-deoxy-D-manno-octulosonate from 3-deoxy-D-manno-octulosonate and CTP
Step 1 of 1: 3-deoxy-manno-octulosonate cytidylyltransferase (EC 2.7.7.38). Genes: kdsB (Lspi_0356, A0A0W0Z979)
  3-deoxy-alpha-D-manno-oct-2-ulosonate + CTP = CMP-3-deoxy-beta-D-manno-octulosonate + diphosphate [RHEA:23448]
